One subsystem of EMBL GEMs Anaerobacillus alkalilacustris DSM 18345, a genome-scale metabolic model of Anaerobacillus alkalilacustris DSM 18345: 50 reactions and 10 genes.
The model file names no subsystems; reactions are grouped by the subsystem or pathway that their identifiers have in BiGG, VMH, KEGG or MetaCyc, so a group may be only a fragment of its pathway.

reaction | equation | compartment | EC | gene rule | PMID
2-acyl-glycerophospho-ethanolamine acyltransferase (n-C14:1) | 2-Acyl-sn-glycero-3-phosphoethanolamine (n-C14:1) + ATP + Tetradecenoate (n-C14:1) => AMP + Phosphatidylethanolamine (ditetradec-7-enoyl, n-C14:1) + Diphosphate | cytosol | - | - | -
Aldose reductase (acetol) | Acetol + H+ + NADH => (R)-Propane-1,2-diol + NAD+ | cytosol | - | - | -
Glycerophosphodiester phosphodiesterase (Glycerophosphoglycerol) | Glycerophosphoglycerol + H2O => Glycerol + Glycerol 3-phosphate + H+ | cytosol | 3.1.4.46 | WP_071308380.1 or WP_071310225.1 | -
Glycerol-3-phosphate acyltransferase (C12:0) | Dodecanoyl-ACP (n-C12:0ACP) + Glycerol 3-phosphate => 1-dodecanoyl-sn-glycerol 3-phosphate + Acyl carrier protein | cytosol | 2.3.1.15 | WP_071309801.1 | -
1-tetradecanoyl-sn-glycerol 3-phosphate O-acyltransferase (n-C12:0) | 1-dodecanoyl-sn-glycerol 3-phosphate + Dodecanoyl-ACP (n-C12:0ACP) => Acyl carrier protein + 1,2-didodecanoyl-sn-glycerol 3-phosphate | cytosol | 2.3.1.51 | WP_071309427.1 | -
CDP-diacylglycerol synthetase (n-C12:0) | CTP + H+ + 1,2-didodecanoyl-sn-glycerol 3-phosphate => CDP-1,2-didodecanoylglycerol + Diphosphate | cytosol | 2.7.7.41 | WP_071310086.1 | -
Phosphatidylserine syntase (n-C12:0) | CDP-1,2-didodecanoylglycerol + L-Serine => CMP + H+ + Phosphatidylserine (didodecanoyl, n-C12:0) | cytosol | 2.7.8.8 | WP_071310865.1 | -
Phosphatidylserine decarboxylase (n-C12:0) | H+ + Phosphatidylserine (didodecanoyl, n-C12:0) => CO2 + Phosphatidylethanolamine (didodecanoyl, n-C12:0) | cytosol | 4.1.1.65 | - | -
Glycerol-3-phosphate acyltransferase (C14:0) | Glycerol 3-phosphate + Myristoyl-ACP (n-C14:0ACP) => 1-tetradecanoyl-sn-glycerol 3-phosphate + Acyl carrier protein | cytosol | 2.3.1.15 | WP_071309801.1 | -
1-tetradecanoyl-sn-glycerol 3-phosphate O-acyltransferase (n-C14:0) | 1-tetradecanoyl-sn-glycerol 3-phosphate + Myristoyl-ACP (n-C14:0ACP) => Acyl carrier protein + 1,2-ditetradecanoyl-sn-glycerol 3-phosphate | cytosol | 2.3.1.51 | WP_071309427.1 | -
CDP-diacylglycerol synthetase (n-C14:0) | CTP + H+ + 1,2-ditetradecanoyl-sn-glycerol 3-phosphate => CDP-1,2-ditetradecanoylglycerol + Diphosphate | cytosol | 2.7.7.41 | WP_071310086.1 | -
Phosphatidylserine syntase (n-C14:0) | CDP-1,2-ditetradecanoylglycerol + L-Serine => CMP + H+ + Phosphatidylserine (ditetradecanoyl, n-C14:0) | cytosol | - | WP_071310865.1 | -
Phosphatidylserine decarboxylase (n-C14:0) | H+ + Phosphatidylserine (ditetradecanoyl, n-C14:0) => CO2 + Phosphatidylethanolamine (ditetradecanoyl, n-C14:0) | cytosol | - | - | -
Glycerol-3-phosphate acyltransferase (C16:0) | Glycerol 3-phosphate + Palmitoyl-ACP (n-C16:0ACP) => 1-hexadecanoyl-sn-glycerol 3-phosphate + Acyl carrier protein | cytosol | 2.3.1.15 | WP_071308992.1 or WP_071309801.1 | -
1-hexadecanoyl-sn-glycerol 3-phosphate O-acyltransferase (n-C16:0) | 1-hexadecanoyl-sn-glycerol 3-phosphate + Palmitoyl-ACP (n-C16:0ACP) => Acyl carrier protein + 1,2-dihexadecanoyl-sn-glycerol 3-phosphate | cytosol | 2.3.1.51 | WP_071309427.1 or WP_084034587.1 | -
CDP-diacylglycerol synthetase (n-C16:0) | CTP + H+ + 1,2-dihexadecanoyl-sn-glycerol 3-phosphate => CDP-1,2-dihexadecanoylglycerol + Diphosphate | cytosol | 2.7.7.41 | WP_071310086.1 | -
Phosphatidylserine syntase (n-C16:0) | CDP-1,2-dihexadecanoylglycerol + L-Serine => CMP + H+ + Phosphatidylserine (dihexadecanoyl, n-C16:0) | cytosol | 2.7.8.8 | WP_071310865.1 | -
Phosphatidylserine decarboxylase (n-C16:0) | H+ + Phosphatidylserine (dihexadecanoyl, n-C16:0) => CO2 + Phosphatidylethanolamine (dihexadecanoyl, n-C16:0) | cytosol | 4.1.1.65 | - | -
Glycerol-3-phosphate acyltransferase (C16:1) | Glycerol 3-phosphate + Cis-hexadec-9-enoyl-[acyl-carrier protein] (n-C16:1) => 1-hexadec-9-enoyl-sn-glycerol 3-phosphate + Acyl carrier protein | cytosol | 2.3.1.15 | WP_071308992.1 or WP_071309801.1 | -
1-hexadec-7-enoyl-sn-glycerol 3-phosphate O-acyltransferase (n-C16:1) | 1-hexadec-9-enoyl-sn-glycerol 3-phosphate + Cis-hexadec-9-enoyl-[acyl-carrier protein] (n-C16:1) => Acyl carrier protein + 1,2-dihexadec-9-enoyl-sn-glycerol 3-phosphate | cytosol | 2.3.1.51 | WP_071309427.1 or WP_084034587.1 | -
CDP-diacylglycerol synthetase (n-C16:1) | CTP + H+ + 1,2-dihexadec-9-enoyl-sn-glycerol 3-phosphate => CDP-1,2-dihexadec-9-enoylglycerol + Diphosphate | cytosol | 2.7.7.41 | WP_071310086.1 | -
Phosphatidylserine syntase (n-C16:1) | CDP-1,2-dihexadec-9-enoylglycerol + L-Serine => CMP + H+ + Phosphatidylserine (dihexadec-9-enoyl, n-C16:1) | cytosol | 2.7.8.8 | WP_071310865.1 | -
Phosphatidylserine decarboxylase (n-C16:1) | H+ + Phosphatidylserine (dihexadec-9-enoyl, n-C16:1) => CO2 + Phosphatidylethanolamine (dihexadec-9enoyl, n-C16:1) | cytosol | 4.1.1.65 | - | -
Glycerol-3-phosphate acyltransferase (C18:0) | Glycerol 3-phosphate + Octadecanoyl-ACP (n-C18:0ACP) => 1-octadecanoyl-sn-glycerol 3-phosphate + Acyl carrier protein | cytosol | 2.3.1.15 | WP_071308992.1 or WP_071309801.1 | -
1-octadecanoyl-sn-glycerol 3-phosphate O-acyltransferase (n-C18:0) | 1-octadecanoyl-sn-glycerol 3-phosphate + Octadecanoyl-ACP (n-C18:0ACP) => Acyl carrier protein + 1,2-dioctadecanoyl-sn-glycerol 3-phosphate | cytosol | 2.3.1.51 | WP_071309427.1 or WP_084034587.1 | -
CDP-diacylglycerol synthetase (n-C18:0) | CTP + H+ + 1,2-dioctadecanoyl-sn-glycerol 3-phosphate => CDP-1,2-dioctadecanoylglycerol + Diphosphate | cytosol | 2.7.7.41 | WP_071310086.1 | -
Phosphatidylserine syntase (n-C18:0) | CDP-1,2-dioctadecanoylglycerol + L-Serine => CMP + H+ + Phosphatidylserine (dioctadecanoyl, n-C18:0) | cytosol | 2.7.8.8 | WP_071310865.1 | -
Phosphatidylserine decarboxylase (n-C18:0) | H+ + Phosphatidylserine (dioctadecanoyl, n-C18:0) => CO2 + Phosphatidylethanolamine (dioctadecanoyl, n-C18:0) | cytosol | 4.1.1.65 | - | -
Glycerol-3-phosphate acyltransferase (C18:1) | Glycerol 3-phosphate + Cis-octadec-11-enoyl-[acyl-carrier protein] (n-C18:1) => 1-octadec-11-enoyl-sn-glycerol 3-phosphate + Acyl carrier protein | cytosol | 2.3.1.15 | WP_071308992.1 or WP_071309801.1 | -
1-octadec-7-enoyl-sn-glycerol 3-phosphate O-acyltransferase (n-C18:1) | 1-octadec-11-enoyl-sn-glycerol 3-phosphate + Cis-octadec-11-enoyl-[acyl-carrier protein] (n-C18:1) => Acyl carrier protein + 1,2-dioctadec-11-enoyl-sn-glycerol 3-phosphate | cytosol | 2.3.1.51 | WP_071309427.1 or WP_084034587.1 | -
CDP-diacylglycerol synthetase (n-C18:1) | CTP + H+ + 1,2-dioctadec-11-enoyl-sn-glycerol 3-phosphate => CDP-1,2-dioctadec-11-enoylglycerol + Diphosphate | cytosol | 2.7.7.41 | WP_071310086.1 | -
Phosphatidylserine syntase (n-C18:1) | CDP-1,2-dioctadec-11-enoylglycerol + L-Serine => CMP + H+ + Phosphatidylserine (dioctadec-11-enoyl, n-C18:1) | cytosol | 2.7.8.8 | WP_071310865.1 | -
Phosphatidylserine decarboxylase (n-C18:1) | H+ + Phosphatidylserine (dioctadec-11-enoyl, n-C18:1) => CO2 + Phosphatidylethanolamine (dioctadec-11-enoyl, n-C18:1) | cytosol | 4.1.1.65 | - | -
Glycerol-3-phosphate dehydrogenase (NAD) | Glycerol 3-phosphate + NAD+ <=> Dihydroxyacetone phosphate + H+ + NADH | cytosol | 1.1.1.94 | WP_071308991.1 | -
Lysophospholipase L2 (2-acylglycerophosphotidate, n-C16:0) | 2-hexadecanoyl-sn-glycerol 3-phosphate + H2O => Glycerol 3-phosphate + 2 H+ + Hexadecanoate (n-C16:0) | cytosol | 3.1.1.5 | - | -
Lysophospholipase L2 (2-acylglycerophosphoethanolamine, n-C12:0) | 2-Acyl-sn-glycero-3-phosphoethanolamine (n-C12:0) + H2O => Dodecanoate (n-C12:0) + Sn-Glycero-3-phosphoethanolamine + H+ | cytosol | - | - | -
Glycerophosphodiester phosphodiesterase (Glycerophosphoethanolamine) | Sn-Glycero-3-phosphoethanolamine + H2O => Ethanolamine + Glycerol 3-phosphate + H+ | cytosol | 3.1.4.46 | WP_071308380.1 or WP_071310225.1 | -
Lysophospholipase L2 (2-acylglycerophosphoethanolamine, n-C14:0) | 2-Acyl-sn-glycero-3-phosphoethanolamine (n-C14:0) + H2O => Sn-Glycero-3-phosphoethanolamine + H+ + Tetradecanoate (n-C14:0) | cytosol | - | - | -
Lysophospholipase L2 (2-acylglycerophosphoethanolamine, n-C16:0) | 2-Acyl-sn-glycero-3-phosphoethanolamine (n-C16:0) + H2O => Sn-Glycero-3-phosphoethanolamine + H+ + Hexadecanoate (n-C16:0) | cytosol | 3.1.1.5 | WP_071310167.1 | -
Lysophospholipase L2 (2-acylglycerophosphoethanolamine, n-C16:1) | 2-Acyl-sn-glycero-3-phosphoethanolamine (n-C16:1) + H2O => Sn-Glycero-3-phosphoethanolamine + H+ + Hexadecenoate (n-C16:1) | cytosol | - | - | -
Lysophospholipase L2 (2-acylglycerophosphoethanolamine, n-C18:0) | 2-Acyl-sn-glycero-3-phosphoethanolamine (n-C18:0) + H2O => Sn-Glycero-3-phosphoethanolamine + H+ + Octadecanoate (n-C18:0) | cytosol | 3.1.1.5 | WP_071310167.1 | -
Lysophospholipase L2 (2-acylglycerophosphoethanolamine, n-C18:1) | 2-Acyl-sn-glycero-3-phosphoethanolamine (n-C18:1) + H2O => Sn-Glycero-3-phosphoethanolamine + H+ + Octadecenoate (n-C18:1) | cytosol | - | - | -
Phospholipase A1 (phosphatidate, n-C16:0) (periplasm) | H2O + 1,2-dihexadecanoyl-sn-glycerol 3-phosphate => 2-hexadecanoyl-sn-glycerol 3-phosphate + Hexadecanoate (n-C16:0) | periplasm | 3.1.1.32 | - | -
Phospholipase A1 (phosphatidylethanolamine, n-C12:0) (periplasm) | H2O + Phosphatidylethanolamine (didodecanoyl, n-C12:0) => 2-Acyl-sn-glycero-3-phosphoethanolamine (n-C12:0) + Dodecanoate (n-C12:0) + H+ | periplasm | - | - | -
Phospholipase A1 (phosphatidylethanolamine, n-C14:0) (periplasm) | H2O + Phosphatidylethanolamine (ditetradecanoyl, n-C14:0) => 2-Acyl-sn-glycero-3-phosphoethanolamine (n-C14:0) + H+ + Tetradecanoate (n-C14:0) | periplasm | - | - | -
Phospholipase A1 (phosphatidylethanolamine, n-C14:1) (periplasm) | H2O + Phosphatidylethanolamine (ditetradec-7-enoyl, n-C14:1) => 2-Acyl-sn-glycero-3-phosphoethanolamine (n-C14:1) + H+ + Tetradecenoate (n-C14:1) | periplasm | - | - | -
Phospholipase A1 (phosphatidylethanolamine, n-C16:0) (periplasm) | H2O + Phosphatidylethanolamine (dihexadecanoyl, n-C16:0) => 2-Acyl-sn-glycero-3-phosphoethanolamine (n-C16:0) + H+ + Hexadecanoate (n-C16:0) | periplasm | 3.1.1.32 | - | -
Phospholipase A1 (phosphatidylethanolamine, n-C16:1) (periplasm) | H2O + Phosphatidylethanolamine (dihexadec-9enoyl, n-C16:1) => 2-Acyl-sn-glycero-3-phosphoethanolamine (n-C16:1) + H+ + Hexadecenoate (n-C16:1) | periplasm | - | - | -
Phospholipase A1 (phosphatidylethanolamine, n-C18:0) (periplasm) | H2O + Phosphatidylethanolamine (dioctadecanoyl, n-C18:0) => 2-Acyl-sn-glycero-3-phosphoethanolamine (n-C18:0) + H+ + Octadecanoate (n-C18:0) | periplasm | 3.1.1.32 | - | -
Phospholipase A1 (phosphatidylethanolamine, n-C18:1) (periplasm) | H2O + Phosphatidylethanolamine (dioctadec-11-enoyl, n-C18:1) => 2-Acyl-sn-glycero-3-phosphoethanolamine (n-C18:1) + H+ + Octadecenoate (n-C18:1) | periplasm | - | - | -

Genes: WP_071309427.1, WP_084034587.1, WP_071310086.1, WP_071309801.1, WP_071308992.1, WP_071308991.1, WP_071308380.1, WP_071310225.1, WP_071310167.1, WP_071310865.1

Subsystem: Glycerophospholipid metabolism